Gut microbiome atlas model msp_0816c: genome-scale metabolic model of unclassified Lachnospiraceae (metagenomic species pangenome msp_0816c)
An automatically built model of a metagenomic species pangenome from the Human Gut Microbiome Atlas. It has no gene rules.

The model has 1528 reactions, 1526 metabolites and 0 genes. Metabolites by compartment: cytosol 1379, boundary 146, extracellularC 1.
The model file names no subsystems; reactions are grouped by the subsystem or pathway that their identifiers have in BiGG, VMH, KEGG or MetaCyc, so a group may be only a fragment of its pathway.

Subsystems (reactions, genes):
- Reactions with no subsystem: 411, 0
- Transport: 157, 0
- Exchange and demand reactions: 136, 0
- Purine metabolism: 63, 0
- Pyrimidine metabolism: 47, 0
- Porphyrin and chlorophyll metabolism: 44, 0
- Fatty acid biosynthesis: 36, 0
- Cysteine and methionine metabolism: 27, 0
- Amino sugar and nucleotide sugar metabolism: 22, 0
- Arginine and proline metabolism: 21, 0
- Galactose metabolism: 19, 0
- Glycolysis / Gluconeogenesis: 18, 0
- Aminoacyl-tRNA biosynthesis: 18, 0
- Terpenoid backbone biosynthesis: 16, 0
- Starch and sucrose metabolism: 15, 0
- Glycine, serine and threonine metabolism: 15, 0
- Lysine biosynthesis: 15, 0
- Fructose and mannose metabolism: 15, 0
- Alanine, aspartate and glutamate metabolism: 14, 0
- One carbon pool by folate: 14, 0
- Pentose and glucuronate interconversions: 13, 0
- Phenylalanine, tyrosine and tryptophan biosynthesis: 13, 0
- Glycerolipid metabolism: 13, 0
- Valine, leucine and isoleucine biosynthesis: 13, 0
- Pantothenate and CoA biosynthesis: 12, 0
- Nicotinate and nicotinamide metabolism: 12, 0
- Pentose phosphate pathway: 12, 0
- Drug metabolism - other enzymes: 12, 0
- Glycerophospholipid metabolism: 11, 0
- Pyruvate metabolism: 10, 0
- Folate biosynthesis: 10, 0
- Thiamine metabolism: 10, 0
- Valine, leucine and isoleucine degradation: 10, 0
- Glyoxylate and dicarboxylate metabolism: 9, 0
- Citrate cycle (TCA cycle): 9, 0
- Propanoate metabolism: 9, 0
- Steroid hormone biosynthesis: 9, 0
- Butanoate metabolism: 8, 0
- Peptidoglycan biosynthesis: 8, 0
- Vitamin B6 metabolism: 7, 0
- Phenylalanine metabolism: 7, 0
- Streptomycin biosynthesis: 7, 0
- Benzoate degradation: 7, 0
- Histidine metabolism: 7, 0
- Tryptophan metabolism: 6, 0
- Sphingolipid metabolism: 6, 0
- Methane metabolism: 5, 0
- Riboflavin metabolism: 5, 0
- Fatty Acid Degradation: 5, 0
- Glutathione metabolism: 5, 0
- Tyrosine metabolism: 5, 0
- Chloroalkane and chloroalkene degradation: 5, 0
- Sulfur metabolism: 4, 0
- Ubiquinone and other terpenoid-quinone biosynthesis: 4, 0
- Primary bile acid biosynthesis: 4, 0
- D-Glutamine and D-glutamate metabolism: 3, 0
- Nitrogen metabolism: 3, 0
- Carbon fixation in photosynthetic organisms: 3, 0
- Inositol phosphate metabolism: 3, 0
- Ascorbate and aldarate metabolism: 3, 0
- Lipopolysaccharide biosynthesis: 3, 0
- Selenocompound metabolism: 3, 0
- alpha-Linolenic acid metabolism: 3, 0
- Nitrotoluene degradation: 3, 0
- Drug metabolism - cytochrome P450: 3, 0
- Taurine and hypotaurine metabolism: 2, 0
- Phosphonate and phosphinate metabolism: 2, 0
- D-Alanine metabolism: 2, 0
- Synthesis and degradation of ketone bodies: 2, 0
- Lysine degradation: 2, 0
- Biotin metabolism: 2, 0
- L-idonate degradation: 2, 0
- Cyanoamino acid metabolism: 2, 0
- Aminobenzoate degradation: 2, 0
- Steroid biosynthesis: 2, 0
- Phenylpropanoid biosynthesis: 2, 0
- Butirosin and neomycin biosynthesis: 2, 0
- Limonene and pinene degradation: 2, 0
- Biosynthesis of vancomycin group antibiotics: 2, 0
- Naphthalene degradation: 2, 0
- Metabolism of xenobiotics by cytochrome P450: 2, 0
- adenosylcobalamin biosynthesis II (aerobic): 2, 0
- pyruvate fermentation to acetate and lactate I: 1, 0
- superoxide radicals degradation: 1, 0
- glucose and glucose-1-phosphate degradation: 1, 0
- superpathway of chorismate metabolism: 1, 0
- S-methyl-5-thio-alpha-D-ribose 1-phosphate degradation II: 1, 0
- sorbitol biosynthesis II: 1, 0
- beta-Alanine metabolism: 1, 0
- beta-alanine biosynthesis II: 1, 0
- glycerol degradation V: 1, 0
- choline-O-sulfate degradation: 1, 0
- Fatty acid elongation: 1, 0
- Toluene degradation: 1, 0
- succinoglycan biosynthesis: 1, 0
- D-arabinose degradation II: 1, 0
- sedoheptulose bisphosphate bypass: 1, 0
- L-lysine biosynthesis I: 1, 0
- glycocholate metabolism (bacteria): 1, 0
- Retinol metabolism: 1, 0
- methylglyoxal degradation VI: 1, 0
- superpathway of seleno-compound metabolism: 1, 0
- Caprolactam degradation: 1, 0
- D-Arginine and D-ornithine metabolism: 1, 0
- enterobacterial common antigen biosynthesis: 1, 0
- lactose degradation II: 1, 0
- Chlorocyclohexane and chlorobenzene degradation: 1, 0
- poly(ribitol phosphate) wall teichoic acid biosynthesis I (B. subtilis): 1, 0
- acetyl-CoA fermentation to butanoate II: 1, 0
- Biosynthesis of ansamycins: 1, 0
- colanic acid building blocks biosynthesis: 1, 0
- N-Glycan biosynthesis: 1, 0
- S-adenosyl-L-methionine cycle I: 1, 0
- Ether lipid metabolism: 1, 0
- Glycosphingolipid biosynthesis - ganglio series: 1, 0
- Penicillin and cephalosporin biosynthesis: 1, 0
- UREA CYCLE: 1, 0
- vancomycin resistance I: 1, 0
- Biosynthesis of unsaturated fatty acids: 1, 0
- Lipoic acid metabolism: 1, 0
- superpathway of fatty acid biosynthesis II (plant): 1, 0
- superpathway of branched chain amino acid biosynthesis: 1, 0
- spermine and spermidine degradation I: 1, 0
- superpathway of phospholipid biosynthesis I (bacteria): 1, 0
- Flavone and flavonol biosynthesis: 1, 0
- 1,5-anhydrofructose degradation: 1, 0
- sulfide oxidation III (persulfide dioxygenase): 1, 0
- ketogluconate metabolism: 1, 0
- Polyketide sugar unit biosynthesis: 1, 0
- ATP biosynthesis: 1, 0
- L-leucine degradation I: 1, 0

Biomass reaction Biomass_Bacteria: 54.613 H2O + 59.98 ATP + 0.001787 NAD + 4.5e-05 NADH + 0.000335 NADPH + 0.000112 NADP + 0.000168 CoA + 0.01128 NH3 + 0.000223 FAD + 0.000223 Pyridoxal phosphate + 0.000223 S-Adenosyl-L-methionine + 0.000279 Acetyl-CoA + 0.2557 L-Glutamate + 0.000223 Heme + 0.003008 Mn2+ + 0.5953 Glycine + 0.003008 Zn2+ + 0.4991 L-Alanine + 0.2091 GTP + 0.3334 L-Lysine + 0.2342 L-Aspartate + 0.000223 GSH + 0.00376 Sulfate + 0.2874 L-Arginine + 0.1298 CTP + 0.2557 L-Glutamine + 0.2097 L-Serine + 0.000223 TPP + 0.003008 Cu2+ + 0.1493 L-Methionine + 0.1401 UTP + 0.004512 Ca2+ + 0.05523 L-Tryptophan + 0.18 L-Phenylalanine + 0.134 L-Tyrosine + 3.1e-05 Malonyl-CoA + 9.8e-05 Succinyl-CoA + 0.08899 L-Cysteine + 0.000223 Tetrahydrofolate + 0.004512 Cl- + 0.4378 L-Leucine + 0.02481 dATP + 0.03327 Putrescine + 0.0921 L-Histidine + 0.000223 5-10-Methylenetetrahydrofolate + 0.2148 L-Proline + 0.2342 L-Asparagine + 0.003008 Co2+ + 0.4119 L-Valine + 0.2465 L-Threonine + 0.000223 10-Formyltetrahydrofolate + 0.000223 Chorismate + 0.000223 Riboflavin + 0.02561 dGTP + 0.007519 Mg + 0.006744 Spermidine + 0.2823 L-Isoleucine + 0.000223 5-Methyltetrahydrofolate + 0.02561 dCTP + 0.02481 TTP + 0.000223 Siroheme + 5.5e-05 Bactoprenyl diphosphate + 0.006767 Fe2+ + 0.006767 fe3 + 0.001345 two linked disacharide tripeptide murein units (uncrosslinked, middle of chain) + 0.000605 two disacharide linked murein units, tripeptide crosslinked tetrapeptide (A2pm->D-ala) (middle of chain) + 0.005381 two linked disacharide tetrapeptide murein units (uncrosslinked, middle of chain) + 0.005448 two disacharide linked murein units, tetrapeptide corsslinked tetrapeptide (A2pm->D-ala) (middle of chain) + 0.000673 three disacharide linked murein units (tetrapeptide crosslinked tetrapeptide (A2pm->D-ala) & tetrapeptide corsslinked tetrapeptide (A2pm->D-ala)) (middle of chain) => 59.81 ADP + 58.8062 Phosphate + 0.7498 PPi + 59.81 H+ + Biomass